Coenzyme A biosynthesis in Providencia rustigianii DSM 4541

Class: Cofactor biosynthesis. Proteins placed by automatic annotation (unreviewed entries).

Sub-pathway: CoA from (R)-pantothenate
Step 1 of 5: pantothenate kinase (EC 2.7.1.33). Genes: coaA (PROVRUST_08368, D1P7Z1)
  (R)-pantothenate + ATP = (R)-4'-phosphopantothenate + ADP + H(+) [RHEA:16373]
Step 3 of 5: phosphopantothenoylcysteine decarboxylase (EC 4.1.1.36); phosphopantothenate--cysteine ligase (CTP) (EC 6.3.2.5). Genes: coaBC (PROVRUST_08185, D1P7G4)
  N-[(R)-4-phosphopantothenoyl]-L-cysteine + H(+) = (R)-4'-phosphopantetheine + CO2 [RHEA:16793]
  (R)-4'-phosphopantothenate + L-cysteine + CTP = N-[(R)-4-phosphopantothenoyl]-L-cysteine + CMP + diphosphate + H(+) [RHEA:19397]
Step 4 of 5: pantetheine-phosphate adenylyltransferase (EC 2.7.7.3). Genes: coaD (PROVRUST_08197, D1P7H6)
  (R)-4'-phosphopantetheine + ATP + H(+) = 3'-dephospho-CoA + diphosphate [RHEA:19801]
Step 5 of 5: dephospho-CoA kinase (EC 2.7.1.24). Genes: coaE (PROVRUST_06973, D1P422)
  3'-dephospho-CoA + ATP = ADP + CoA + H(+) [RHEA:18245]
